One subsystem of Minicystis-rosea (paromita98/RECONSTRUCTION-OF-GENOME-SCALE-METABOLIC-MODEL), a genome-scale metabolic model of Minicystis rosea: 4 reactions.

- Acetyl-CoA + L-Serine => CoA + O-Acetyl-L-serine in the cytosol. acetyl-CoA:L-serine O-acetyltransferase (EC 2.3.1.30), no gene assigned.
- 2 GSH + Insulin <=> Oxidized glutathione + Insulin dithiol in the cytosol. Glutathione:protein-disulfide oxidoreductase (EC 1.8.4.2), no gene assigned.
- Oxidized glutathione + Protein dithiol <=> 2 GSH + Protein disulfide in the cytosol. Glutathione:protein-disulfide oxidoreductase (EC 1.8.4.2), no gene assigned.
- 2 GSH + glutaredoxin (oxidized) <=> Oxidized glutathione + glutaredoxin (reduced) in the cytosol. glutaredoxin reductase (EC 1.8.4.2), no gene assigned.

Subsystem: L-cysteine biosynthesis VII (from S-sulfo-L-cysteine)